IMP biosynthesis via de novo pathway in Phytophthora infestans

Class: Purine metabolism. Proteins placed by automatic annotation (unreviewed entries).

Sub-pathway: 5-amino-1-(5-phospho-D-ribosyl)imidazole-4-carboxylate from 5-amino-1-(5-phospho-D-ribosyl)imidazole (carboxylase route)
Step 1 of 1: phosphoribosylaminoimidazole carboxylase (EC 4.1.1.21). Genes: GN244_ATG03183 (A0A833TJA3)
  5-amino-1-(5-phospho-D-ribosyl)imidazole-4-carboxylate + H(+) = 5-amino-1-(5-phospho-beta-D-ribosyl)imidazole + CO2 [RHEA:10792]

Sub-pathway: 5-amino-1-(5-phospho-D-ribosyl)imidazole-4-carboxamide from 5-amino-1-(5-phospho-D-ribosyl)imidazole-4-carboxylate
Step 1 of 2: phosphoribosylaminoimidazolesuccinocarboxamide synthase (EC 6.3.2.6). Genes: GN244_ATG20799 (A0A833SNI7)
  5-amino-1-(5-phospho-D-ribosyl)imidazole-4-carboxylate + L-aspartate + ATP = (2S)-2-[5-amino-1-(5-phospho-beta-D-ribosyl)imidazole-4-carboxamido]succinate + ADP + phosphate + 2 H(+) [RHEA:22628]
Step 2 of 2: adenylosuccinate lyase (EC 4.3.2.2). Genes: GN244_ATG05807 (A0A833TJN1)
  N(6)-(1,2-dicarboxyethyl)-AMP = fumarate + AMP [RHEA:16853]
  (2S)-2-[5-amino-1-(5-phospho-beta-D-ribosyl)imidazole-4-carboxamido]succinate = 5-amino-1-(5-phospho-beta-D-ribosyl)imidazole-4-carboxamide + fumarate [RHEA:23920]

Sub-pathway: N(1)-(5-phospho-D-ribosyl)glycinamide from 5-phospho-alpha-D-ribose 1-diphosphate
Step 1 of 2: amidophosphoribosyltransferase (EC 2.4.2.14). Genes: GN244_ATG03807 (A0A833SA33)
  5-phospho-beta-D-ribosylamine + L-glutamate + diphosphate = 5-phospho-alpha-D-ribose 1-diphosphate + L-glutamine + H2O [RHEA:14905]

Not placed at a step:
Other members. Genes: GN244_ATG06441 (A0A833SHP5), GN244_ATG08244 (A0A833TAU8), GN244_ATG07743 (A0A833WKX9)
